# snap_masked-scaffold07697-abinit-gene-0.4 targets (part 12 of 16)

Organism: Castanea mollissima
Source: PlantRegMap

Genes with the motif in their promoter, continued:
maker-scaffold13577-snap-gene-0.9, maker-scaffold03365-snap-gene-0.23, maker-scaffold22548-augustus-gene-0.2, g20793, g15502, maker-scaffold19500-snap-gene-0.4, g46555, g10363, maker-scaffold26975-augustus-gene-0.2, g43376, maker-scaffold13929-augustus-gene-0.9, g29116, g61205, g56171, augustus_masked-scaffold26813-abinit-gene-0.0, augustus_masked-scaffold00840-abinit-gene-0.6, g28422, g67053, g59247, g72259, g52081, g34702, maker-scaffold10797-snap-gene-0.5, g18219, maker-scaffold00101-augustus-gene-0.32,
g28542, g27632, g15410, maker-scaffold08853-snap-gene-0.5, g25442, g40783, g44488, g21582, g57787, g58224, maker-scaffold00941-augustus-gene-0.29, g17288, g28086, g53039, maker-scaffold14319-augustus-gene-0.10, maker-scaffold04907-augustus-gene-0.11, snap_masked-scaffold02949-abinit-gene-0.6, g29714, maker-scaffold01088-augustus-gene-0.25, maker-scaffold05490-augustus-gene-0.13, maker-scaffold28959-snap-gene-0.3, snap_masked-scaffold14770-abinit-gene-0.3, g65701, g38918, augustus_masked-scaffold10845-abinit-gene-0.0,
g22404, g32660, g40199, g35656, maker-scaffold06687-snap-gene-0.16, maker-scaffold00333-snap-gene-1.17, augustus_masked-scaffold01033-abinit-gene-0.8, maker-scaffold00229-snap-gene-1.28, augustus_masked-scaffold12518-abinit-gene-0.1, g62737, g8963, maker-scaffold01684-snap-gene-0.35, g22856, g62934, maker-scaffold00249-snap-gene-1.20, g48133, g35063, g14513, maker-scaffold36723-snap-gene-0.2, g23322, g10179, g5833, augustus_masked-scaffold00246-abinit-gene-1.4, g742, snap_masked-scaffold02618-abinit-gene-0.19,
g24953, g68975, g70648, g3913, g74284, augustus_masked-scaffold00037-abinit-gene-1.21, g5018, g33339, maker-scaffold03837-snap-gene-0.21, snap_masked-scaffold09525-abinit-gene-0.5, snap_masked-scaffold02737-abinit-gene-0.15, maker-scaffold00770-snap-gene-0.47, g17152, g6980, g11789, maker-scaffold00075-snap-gene-0.39, g36729, maker-scaffold19835-augustus-gene-0.2, g20189, g6195, maker-scaffold01063-snap-gene-0.44, g64841, g19383, g61089, maker-scaffold02570-snap-gene-0.22,
augustus_masked-scaffold01706-abinit-gene-0.1, g18280, g49312, g12201, g50019, g55168, g49201, g60346, g36731, g12387, g53982, snap_masked-scaffold10056-abinit-gene-0.4, g33419, augustus_masked-scaffold00107-abinit-gene-0.17, g43009, g66462, maker-scaffold06310-augustus-gene-0.11, g45458, g19499, g54186, g44231, g26575, maker-scaffold02688-snap-gene-0.27, g66307, g40263,
g11175, maker-scaffold01574-augustus-gene-0.15, g72022, g5796, g27808, g19199, g46133, maker-scaffold00580-snap-gene-0.32, g51075, g48657, maker-scaffold06030-snap-gene-0.10, g18837, g57116, g26515, maker-scaffold03592-snap-gene-0.25, augustus_masked-scaffold00180-abinit-gene-0.1, maker-scaffold00485-augustus-gene-0.37, maker-scaffold02780-snap-gene-0.26, g53100, maker-scaffold00036-augustus-gene-1.33, g41000, g23721, maker-scaffold01174-augustus-gene-0.24, g62220, g4947,
g7813, g25785, g39432, g6857, maker-scaffold03012-snap-gene-0.25, g26177, augustus_masked-scaffold00375-abinit-gene-1.0, g14110, maker-scaffold03899-augustus-gene-0.19, g65310, g33020, g11842, g2039, g44621, g54622, augustus_masked-scaffold22193-abinit-gene-0.1, g40424, maker-scaffold00004-snap-gene-0.43, g53743, g13993, g24328, g33531, maker-scaffold00732-augustus-gene-0.46, snap_masked-scaffold00729-abinit-gene-0.36, g54130,
maker-scaffold08570-snap-gene-0.8, augustus_masked-scaffold12998-abinit-gene-0.3, g6292, g45363, maker-scaffold02092-augustus-gene-0.32, g33452, g57822, g24216, augustus_masked-scaffold03713-abinit-gene-0.3, maker-scaffold00021-snap-gene-1.50, g40097, g70681, g17508, g50428, g14332, maker-scaffold00139-augustus-gene-1.25, g57914, g50149, maker-scaffold07746-snap-gene-0.12, maker-scaffold04491-snap-gene-0.14, maker-scaffold00479-augustus-gene-0.28, maker-scaffold11644-snap-gene-0.8, maker-scaffold31259-snap-gene-0.4, g19497, maker-scaffold01814-snap-gene-0.32,
g66316, g35652, g44583, maker-scaffold02307-augustus-gene-0.31, g25815, maker-scaffold05367-augustus-gene-0.13, g41913, maker-scaffold00472-augustus-gene-0.29, maker-scaffold07461-augustus-gene-0.15, g56573, g61905, g29903, maker-scaffold02340-snap-gene-0.37, augustus_masked-scaffold01892-abinit-gene-0.11, g65362, g60532, maker-scaffold03354-snap-gene-0.29, maker-scaffold00058-augustus-gene-1.28, maker-scaffold02032-augustus-gene-0.13, g68310, g8294, maker-scaffold01547-snap-gene-0.32, maker-scaffold12528-snap-gene-0.10, maker-scaffold09066-snap-gene-0.12, g3131,
maker-scaffold00935-snap-gene-0.31, maker-scaffold01218-augustus-gene-0.43, g59659, g13901, g58235, g36181, g24587, g29881, g67322, g44966, maker-scaffold00235-augustus-gene-1.25, maker-scaffold03709-augustus-gene-0.11, maker-scaffold00133-snap-gene-0.41, g37672, g60183, maker-scaffold02960-snap-gene-0.18, maker-scaffold01422-augustus-gene-0.24, g36402, g21670, g20070, g2786, g58593, maker-scaffold04477-augustus-gene-0.14, g15874, g40552,
g71931, g44168, g50586, g5726, g3487, g40253, g73276, maker-scaffold01950-augustus-gene-0.29, g45051, g20756, g59941, maker-scaffold00090-augustus-gene-0.35, augustus_masked-scaffold07770-abinit-gene-0.4, augustus_masked-scaffold10126-abinit-gene-0.0, g38927, g24826, g3743, g14320, maker-scaffold05793-snap-gene-0.14, maker-scaffold00060-snap-gene-0.43, g38245, g55405, g10808, maker-scaffold00198-snap-gene-0.52, maker-scaffold04258-snap-gene-0.19,
g58608, g64442, g19928, g56487, maker-scaffold03984-augustus-gene-0.27, maker-scaffold01192-snap-gene-0.21, g55459, augustus_masked-scaffold00419-abinit-gene-1.1, g68422, maker-scaffold01404-augustus-gene-0.40, g64004, g27694, maker-scaffold03009-snap-gene-0.16, g59926, g31824, g35567, augustus_masked-scaffold12364-abinit-gene-0.4, g32530, g49937, g37284, g62269, maker-scaffold05879-snap-gene-0.9, g55026, g16647, g78764,
maker-scaffold05086-snap-gene-0.16, maker-scaffold03527-snap-gene-0.23, g34827, augustus_masked-scaffold07334-abinit-gene-0.2, g74040, g71803, g71898, augustus_masked-scaffold04783-abinit-gene-0.0, g23171, g20437, maker-scaffold00132-augustus-gene-1.24, g44154, augustus_masked-scaffold02460-abinit-gene-0.3, snap_masked-scaffold00180-abinit-gene-0.16, g21674, g44698, g57504, g31291, g6046, augustus_masked-scaffold01161-abinit-gene-0.4, g24180, g68467, g507, snap_masked-scaffold00110-abinit-gene-0.26, augustus_masked-scaffold16659-abinit-gene-0.0,
g22233, g69053, g51880, g52403, g55719, g10049, g35774, g24942, g23781, g46090, g41685, g40066, g52478, g51186, snap_masked-scaffold16167-abinit-gene-0.6, augustus_masked-scaffold06331-abinit-gene-0.6, snap_masked-scaffold02893-abinit-gene-0.32, maker-scaffold02140-snap-gene-0.24, g50263, g58919, g41780, augustus_masked-scaffold06110-abinit-gene-0.2, g71266, augustus_masked-scaffold04987-abinit-gene-0.1, g51484,
g37473, maker-scaffold02574-augustus-gene-0.15, g56998, snap_masked-scaffold04812-abinit-gene-0.7, g3251, g49968, g25819, maker-scaffold12139-augustus-gene-0.5, g43336, maker-scaffold01972-augustus-gene-0.27, maker-scaffold06293-augustus-gene-0.10, maker-scaffold00378-augustus-gene-0.36, maker-scaffold03641-augustus-gene-0.10, augustus_masked-scaffold00820-abinit-gene-0.11, maker-scaffold17120-snap-gene-0.4, snap_masked-scaffold02403-abinit-gene-0.14, g50588, g14902, maker-scaffold03194-snap-gene-0.28, g16243, g55055, g46936, g66544, maker-scaffold07566-snap-gene-0.15, maker-scaffold06331-augustus-gene-0.15,
g58094, maker-scaffold00894-snap-gene-0.38, augustus_masked-scaffold03273-abinit-gene-0.2, g50608, g53548, g75263, g62981, g7765, g75492, maker-scaffold01737-snap-gene-0.29, g68522, augustus_masked-scaffold11618-abinit-gene-0.3, g73643, g12664, g23246, g67585, g50920, augustus_masked-scaffold09577-abinit-gene-0.2, augustus_masked-scaffold03181-abinit-gene-0.7, g48947, g12117, g38145, g39751, augustus_masked-scaffold07951-abinit-gene-0.4, g12083,
g70376, g56733, g68968, augustus_masked-scaffold33211-abinit-gene-0.0, snap_masked-scaffold00795-abinit-gene-0.46, g5692, maker-scaffold01097-augustus-gene-0.37, g10017, g45033, g38990, g50566, g50032, augustus_masked-scaffold15873-abinit-gene-0.1, snap_masked-scaffold12917-abinit-gene-0.5, g15719, g45561, g16124, maker-scaffold05317-snap-gene-0.17, g12100, augustus_masked-scaffold24330-abinit-gene-0.1, g56111, g15753, augustus_masked-scaffold32825-abinit-gene-0.0, g15085, maker-scaffold01268-snap-gene-0.40,
g5306, g38697, g52682, g14319, g18673, maker-scaffold02425-snap-gene-0.25, g27300, g36805, g21187, augustus_masked-scaffold00657-abinit-gene-0.12, g34115, g32293, g13895, g58502, g37165, g44431, g33909, g63648, g64243, g25361, g59761, maker-scaffold11599-snap-gene-0.10, maker-scaffold07294-snap-gene-0.8, g16322, g51263,
g38529, g39407, g38098, g25460, g3811, augustus_masked-scaffold33358-abinit-gene-0.0, g10943, g8079, augustus_masked-scaffold00682-abinit-gene-0.7, maker-scaffold03564-snap-gene-0.18, g25207, g36943, maker-scaffold00320-augustus-gene-0.37, maker-scaffold20556-augustus-gene-0.4, augustus_masked-scaffold02219-abinit-gene-0.1, g42030, g67569, g49723, maker-scaffold09075-augustus-gene-0.4, g43332, g53787, g25893, g64469, g1076, maker-scaffold08201-snap-gene-0.8,
g41752, g21448, augustus_masked-scaffold04612-abinit-gene-0.1, maker-scaffold19423-augustus-gene-0.3, augustus_masked-scaffold12325-abinit-gene-0.2, g39525, g65779, maker-scaffold00586-augustus-gene-0.47, g62960, g51655, g54870, g54969, augustus_masked-scaffold18378-abinit-gene-0.1, g52532, maker-scaffold00588-augustus-gene-1.10, maker-scaffold02762-augustus-gene-0.21, g39941, g55989, maker-scaffold11753-augustus-gene-0.10, g40698, snap_masked-scaffold04903-abinit-gene-0.8, maker-scaffold02675-snap-gene-0.17, maker-scaffold19896-snap-gene-0.3, maker-scaffold00905-snap-gene-0.49, g42383,
maker-scaffold06380-snap-gene-0.9, g7761, g56915, g48972, g11990, maker-scaffold00418-augustus-gene-0.47, g19909, maker-scaffold08930-augustus-gene-0.15, maker-scaffold01624-augustus-gene-0.28, augustus_masked-scaffold00296-abinit-gene-0.2, augustus_masked-scaffold09102-abinit-gene-0.4, g9341, augustus_masked-scaffold14461-abinit-gene-0.1, g19970, g50613, g39756, g7944, g29273, g12681, g33196, g45483, g19206, g13004, g13247, g28390,
g12344, augustus_masked-scaffold03810-abinit-gene-0.0, snap_masked-scaffold01667-abinit-gene-0.27, maker-scaffold09359-snap-gene-0.11, maker-scaffold28341-snap-gene-0.4, g1977, g14674, g76437, g58890, augustus_masked-scaffold06152-abinit-gene-0.6, g32013, maker-scaffold00386-augustus-gene-0.20, g7816, g19818, g29738, maker-scaffold02925-augustus-gene-0.16, augustus_masked-scaffold08169-abinit-gene-0.3, g18776, g29712, g28715, g1970, g508, maker-scaffold08472-augustus-gene-0.13, g20478, g14038,
g45989, g65767, g53557, g1161, g1946, g38216, g46475, maker-scaffold03023-snap-gene-0.14, g43596, g52892, g43741, g13990, g39979, augustus_masked-scaffold00299-abinit-gene-0.4, g74955, g38429, maker-scaffold02259-augustus-gene-0.18, g16310, maker-scaffold02137-augustus-gene-0.19, g4723, snap_masked-scaffold02245-abinit-gene-0.11, g34971, g74482, maker-scaffold01685-snap-gene-0.42, g66257,
g76199, g15262, maker-scaffold05474-snap-gene-0.11, g65001, g2977, maker-scaffold03203-snap-gene-0.19, maker-scaffold09663-snap-gene-0.9, g6238, augustus_masked-scaffold11007-abinit-gene-0.0, g71278, g71357, g51011, g3208, g18539, g16027, g39509, g68994, g30434, g16148, g1651, maker-scaffold11453-augustus-gene-0.9, g15284, g68608, g49917, g50125,
g4216, g13161, g54014, g48803, g37224, maker-scaffold02099-snap-gene-0.36, g32242, g33962, g64391, g42740, g3422, g21468, maker-scaffold16283-snap-gene-0.8, g36056, g41999, augustus_masked-scaffold10193-abinit-gene-0.1, g27525, g66093, g31073, g19795, g21188, g51704, g65598, augustus_masked-scaffold01186-abinit-gene-0.1, g43786,
augustus_masked-scaffold04316-abinit-gene-0.2, maker-scaffold20726-augustus-gene-0.5, g14311, snap_masked-scaffold04667-abinit-gene-0.11, g65277, g38553, g25165, maker-scaffold11740-snap-gene-0.9, g37700, augustus_masked-scaffold01043-abinit-gene-0.7, maker-scaffold07526-snap-gene-0.16, g53235, g63536, g46832, g2705, g36556, augustus_masked-scaffold01839-abinit-gene-0.4, g42144, g10956, g49878, g53451, g52500, maker-scaffold11950-augustus-gene-0.8, g19586, maker-scaffold00806-augustus-gene-0.44,
g17462, g12589, g31694, g15709, g44876, g29831, g46167, maker-scaffold03427-augustus-gene-0.14, g61545, g25397, g27212, g17342, g5353, g49439, g68068, g16730, g19789, g27119, maker-scaffold02812-snap-gene-0.36, g64181, g64799, maker-scaffold00038-augustus-gene-2.18, g11706, augustus_masked-scaffold02635-abinit-gene-0.0, g78255,
augustus_masked-scaffold05729-abinit-gene-0.2, g37717, g65502, maker-scaffold06503-snap-gene-0.17, augustus_masked-scaffold01185-abinit-gene-0.12, augustus_masked-scaffold07479-abinit-gene-0.2, maker-scaffold32434-snap-gene-0.3, g60843, g49619, g49702, maker-scaffold00693-augustus-gene-0.22, snap_masked-scaffold07269-abinit-gene-0.7, g25672, maker-scaffold01748-augustus-gene-0.27, maker-scaffold25417-augustus-gene-0.3, maker-scaffold11863-snap-gene-0.6, maker-scaffold16288-snap-gene-0.5, g39709, g64086, maker-scaffold04961-augustus-gene-0.18, g10640, g19760, g49804, g19438, augustus_masked-scaffold18593-abinit-gene-0.0,
g7031, maker-scaffold17580-snap-gene-0.6, g77102, g64771, maker-scaffold01313-snap-gene-0.47, g11560, maker-scaffold12247-augustus-gene-0.4, maker-scaffold01223-snap-gene-0.32, maker-scaffold17420-snap-gene-0.5, maker-scaffold00239-snap-gene-1.29, snap_masked-scaffold05157-abinit-gene-0.17, maker-scaffold04483-snap-gene-0.14, g68191, g70119, augustus_masked-scaffold08968-abinit-gene-0.1, g5667, g33547, g10610, g13024, augustus_masked-scaffold02729-abinit-gene-0.1, g71195, g14225, g4793, g61581, g42926,
snap_masked-scaffold03390-abinit-gene-0.20, g46213, maker-scaffold00249-snap-gene-0.33, g61643, g46672, g75924, g21951, g54810, g21601, maker-scaffold01536-augustus-gene-0.26, g51115, maker-scaffold00402-augustus-gene-1.21, g37931, g14635, g52276, g35403, g57626, maker-scaffold02907-augustus-gene-0.28, augustus_masked-scaffold07433-abinit-gene-0.1, g5352, g48635, g28213, g1220, g14718, g58703,
g30603, maker-scaffold33017-snap-gene-0.3, g13834, g48653, maker-scaffold04388-snap-gene-0.19, g33035, g2812, g61107, g44005, maker-scaffold00132-snap-gene-0.39, augustus_masked-scaffold03340-abinit-gene-0.4, snap_masked-scaffold10592-abinit-gene-0.6, augustus_masked-scaffold04997-abinit-gene-0.10, g54608, maker-scaffold02413-augustus-gene-0.30, maker-scaffold05265-snap-gene-0.13, maker-scaffold06944-snap-gene-0.10, g56312, maker-scaffold00476-augustus-gene-0.35, snap_masked-scaffold20713-abinit-gene-0.1, g70441, g68804, maker-scaffold03535-snap-gene-0.27, g26158, maker-scaffold05282-augustus-gene-0.17,
g52007, g61147, g28568, g7397, maker-scaffold15387-snap-gene-0.6, g18625, maker-scaffold09480-augustus-gene-0.5, augustus_masked-scaffold00292-abinit-gene-0.1, g4743, g23580, augustus_masked-scaffold04368-abinit-gene-0.3, g26192, g46597, g74371, augustus_masked-scaffold14359-abinit-gene-0.2, maker-scaffold00767-augustus-gene-0.19, g38938, g67904, g73070, g16772, maker-scaffold00237-snap-gene-0.37, g74752, g17058, augustus_masked-scaffold02152-abinit-gene-0.1, g17663,
maker-scaffold04652-augustus-gene-0.16, maker-scaffold04794-snap-gene-0.15, g57362, g35672, g31329, g36673, augustus_masked-scaffold18276-abinit-gene-0.0, g20954, g75489, g26937, g31934, g56884, g40601, g10438, g35963, g26882, g55215, g40764, g53540, g57939, g72020, g29650, g74523, maker-scaffold01814-snap-gene-0.35, g16694,
g18016, augustus_masked-scaffold06813-abinit-gene-0.3, g11698, g41547, g50882, maker-scaffold00027-augustus-gene-0.29, g11411, g69040, maker-scaffold01765-snap-gene-0.39, maker-scaffold12625-augustus-gene-0.12, g78894, g37681, g53051, g62773, maker-scaffold00500-snap-gene-0.36, g11269, maker-scaffold00135-snap-gene-0.38, augustus_masked-scaffold02066-abinit-gene-0.1, g8354, g36470, g10150, maker-scaffold09316-snap-gene-0.10, g72308, maker-scaffold15610-augustus-gene-0.5, augustus_masked-scaffold08032-abinit-gene-0.0,
g70101, maker-scaffold06009-snap-gene-0.15, g49476, maker-scaffold01168-snap-gene-0.58, maker-scaffold01007-augustus-gene-0.35, snap_masked-scaffold19378-abinit-gene-0.2, g43425, g33159, g59676, g6924, maker-scaffold05875-snap-gene-0.20, maker-scaffold29928-augustus-gene-0.0, augustus_masked-scaffold00807-abinit-gene-0.2, maker-scaffold03468-snap-gene-0.36, maker-scaffold15340-snap-gene-0.7, g11980, maker-scaffold00054-augustus-gene-1.43, snap_masked-scaffold06674-abinit-gene-0.12, g21090, augustus_masked-scaffold00613-abinit-gene-0.2, g12022, maker-scaffold18048-augustus-gene-0.3, maker-scaffold00033-snap-gene-1.45, snap_masked-scaffold14309-abinit-gene-0.3, maker-scaffold00181-augustus-gene-1.43,
maker-scaffold06940-augustus-gene-0.7, g33777, g47522, g49055, augustus_masked-scaffold03766-abinit-gene-0.7, g68719, g20727, maker-scaffold07020-snap-gene-0.8, g70955, g38239, g76011, maker-scaffold06850-augustus-gene-0.4, g27695, maker-scaffold11145-augustus-gene-0.6, maker-scaffold00009-snap-gene-0.40, maker-scaffold04219-augustus-gene-0.14, maker-scaffold11511-snap-gene-0.6, snap_masked-scaffold00836-abinit-gene-0.20, g57827, g39864, g63682, g22483, maker-scaffold10241-snap-gene-0.15, maker-scaffold01371-snap-gene-0.38, g20689,
g6598, g5761, g49353, g65228, augustus_masked-scaffold04108-abinit-gene-0.6, maker-scaffold09437-snap-gene-0.8, maker-scaffold18494-augustus-gene-0.2, g73921, g72562, maker-scaffold04635-augustus-gene-0.16, snap_masked-scaffold10783-abinit-gene-0.2, g50782, g66925, g69175, augustus_masked-scaffold01438-abinit-gene-0.5, g9138, g34428, g53724, g14450, maker-scaffold04490-augustus-gene-0.13, g64923, g41273, g39418, g42402, snap_masked-scaffold06428-abinit-gene-0.18,
g30411, g48913, augustus_masked-scaffold10528-abinit-gene-0.0, g1163, g58317, g7554, g30710, snap_masked-scaffold09712-abinit-gene-0.4, g18120, augustus_masked-scaffold17175-abinit-gene-0.1, g22044, g52046, g61059, g29345, maker-scaffold01350-augustus-gene-0.28, g48226, augustus_masked-scaffold05304-abinit-gene-0.0, g19387, g21068, g24292, maker-scaffold22082-augustus-gene-0.2, g18678, snap_masked-scaffold00136-abinit-gene-1.12, maker-scaffold08761-snap-gene-0.14, g12142,
g75800, g12122, augustus_masked-scaffold04287-abinit-gene-0.2, augustus_masked-scaffold01514-abinit-gene-0.0, g68309, g30578, augustus_masked-scaffold01337-abinit-gene-0.8, maker-scaffold06544-augustus-gene-0.16, g64448, maker-scaffold03939-augustus-gene-0.15, g7493, g31546, snap_masked-scaffold01375-abinit-gene-0.19, maker-scaffold07115-augustus-gene-0.6, maker-scaffold02074-snap-gene-0.29, maker-scaffold00211-augustus-gene-0.41, maker-scaffold00193-snap-gene-1.27, snap_masked-scaffold21874-abinit-gene-0.1, g3698, g73011, augustus_masked-scaffold04781-abinit-gene-0.2, g79453, g51139, maker-scaffold01147-snap-gene-0.31, g49838,
g62282, g35537, g54093, augustus_masked-scaffold10361-abinit-gene-0.2, augustus_masked-scaffold02647-abinit-gene-0.0, augustus_masked-scaffold00588-abinit-gene-0.4, maker-scaffold01101-snap-gene-0.45, maker-scaffold32889-augustus-gene-0.4, g7945, g14847, g21242, maker-scaffold26098-augustus-gene-0.2, g36959, g47758, g180, g48214, g27001, g55426, maker-scaffold03731-augustus-gene-0.13, g53824, g5729, g63098, g11605, g70608, maker-scaffold03854-snap-gene-0.19,
maker-scaffold03541-snap-gene-0.19, g50545, g20256, g758, g29318, g49566, g12230, maker-scaffold00384-snap-gene-0.37, maker-scaffold01691-augustus-gene-0.14, g48093, g15567, maker-scaffold11720-augustus-gene-0.4, maker-scaffold10448-augustus-gene-0.6, g57156, g30335, g17628, maker-scaffold00601-augustus-gene-0.22, g21721, g571, augustus_masked-scaffold00187-abinit-gene-0.7, g40367, maker-scaffold03351-augustus-gene-0.24, g9568, g36411, g75667,
augustus_masked-scaffold01134-abinit-gene-0.16, g52533, g72257, g47874, g34422, augustus_masked-scaffold35983-abinit-gene-0.0, g60909, g43881, g44615, g35901, g68634, g5705, g68587, maker-scaffold19856-snap-gene-0.3, g13712, g55750, augustus_masked-scaffold01090-abinit-gene-0.1, g2094, maker-scaffold06835-snap-gene-0.19, maker-scaffold09377-snap-gene-0.8, maker-scaffold09890-snap-gene-0.9, maker-scaffold03362-snap-gene-0.16, g11209, g38817, g21268,
maker-scaffold07117-augustus-gene-0.11, g13257, g56629, maker-scaffold00301-snap-gene-0.45, g16394, maker-scaffold01186-snap-gene-0.47, g8941, g76114, g29095, g30224, maker-scaffold13984-snap-gene-0.7, g47896, maker-scaffold14171-snap-gene-0.7, g74512, g27541, g18210, maker-scaffold05876-augustus-gene-0.12, maker-scaffold03095-snap-gene-0.20, g24856, g39867, g62018, g43721, maker-scaffold06942-augustus-gene-0.11, g59681, maker-scaffold05330-snap-gene-0.15,
augustus_masked-scaffold14254-abinit-gene-0.2, maker-scaffold02307-augustus-gene-0.27, augustus_masked-scaffold05167-abinit-gene-0.0, g29424, g35021, maker-scaffold11336-augustus-gene-0.6, g14419, g46798, g70204, maker-scaffold06980-snap-gene-0.7, g75303, g13313, snap_masked-scaffold00988-abinit-gene-0.12, augustus_masked-scaffold29628-abinit-gene-0.0, g29975, g60566, maker-scaffold00532-augustus-gene-1.6, g53071, maker-scaffold28118-augustus-gene-0.4, g61454, maker-scaffold00213-snap-gene-0.38, g57974, g26693, g42000, maker-scaffold03308-snap-gene-0.26,
augustus_masked-scaffold09819-abinit-gene-0.4, g60154, g2083, g6902, g68489, maker-scaffold21266-snap-gene-0.5, g10845, g21867, maker-scaffold00352-snap-gene-1.27, g15665, augustus_masked-scaffold02840-abinit-gene-0.0, maker-scaffold02715-snap-gene-0.24, g2666, g3854, maker-scaffold16400-augustus-gene-0.2, augustus_masked-scaffold09801-abinit-gene-0.1, g28120, g28474, g37945, g7471, g19375, g17840, g52793, g36473, augustus_masked-scaffold40472-abinit-gene-0.0,
g10904, maker-scaffold01741-snap-gene-0.23, augustus_masked-scaffold09971-abinit-gene-0.0, g18008, maker-scaffold06573-snap-gene-0.12, augustus_masked-scaffold08477-abinit-gene-0.4, g3072, g66586, maker-scaffold00457-augustus-gene-0.19, g15997, maker-scaffold15142-augustus-gene-0.7, g4515, augustus_masked-scaffold27159-abinit-gene-0.0, g35516, g69160, g57858, g13493, g4378, g37370, g45148, g46314, g49419, maker-scaffold05273-snap-gene-0.23, g12167, g4151,
g5766, g49849, g74175, g33492, g28864, g51225, maker-scaffold00965-augustus-gene-0.44, maker-scaffold00793-snap-gene-0.26, maker-scaffold00653-snap-gene-0.47, g63124, augustus_masked-scaffold01377-abinit-gene-0.7, maker-scaffold08276-augustus-gene-0.17, g38911, g39925, g69967, augustus_masked-scaffold20862-abinit-gene-0.0, maker-scaffold00140-augustus-gene-0.32, g1559, g60217, g30916, g41623, snap_masked-scaffold08328-abinit-gene-0.4, g41657, g19345, g24286,
maker-scaffold03378-augustus-gene-0.26, g34062, g51970, g14429, augustus_masked-scaffold13783-abinit-gene-0.0, g24887, g43420, g30137, g51927, g10688, g8266, g13226, snap_masked-scaffold16649-abinit-gene-0.3, g23334, maker-scaffold02981-snap-gene-0.28, g41945, maker-scaffold11154-augustus-gene-0.4, g42505, g27980, g26074, g62951, g75144, g61937, g64974, maker-scaffold16481-augustus-gene-0.3,
maker-scaffold03235-augustus-gene-0.27, g68283, g66288, maker-scaffold01184-augustus-gene-0.30, snap_masked-scaffold00274-abinit-gene-0.33, maker-scaffold15314-augustus-gene-0.3, g40147, maker-scaffold06155-augustus-gene-0.11, g2280, maker-scaffold02053-snap-gene-0.41, g22664, g7170, g59900, maker-scaffold03330-snap-gene-0.22, g70334, augustus_masked-scaffold00590-abinit-gene-0.5, g48266, g59008, g4982, maker-scaffold38807-augustus-gene-0.2, maker-scaffold10779-snap-gene-0.7, g20002, g1363, g17985, maker-scaffold01728-augustus-gene-0.22,
g30208, g20886, maker-scaffold03338-augustus-gene-0.16, g10544, g22537, maker-scaffold00495-augustus-gene-0.36, maker-scaffold07480-snap-gene-0.10, maker-scaffold01590-augustus-gene-0.43, g20757, g52055, g22745, g41734, maker-scaffold00140-augustus-gene-0.33, g50961, maker-scaffold00492-augustus-gene-0.38, g13205, maker-scaffold00166-snap-gene-1.41, g27567, g59876, g63541, g77044, g74785, g58627, maker-scaffold02456-augustus-gene-0.20, augustus_masked-scaffold04381-abinit-gene-0.1,
snap_masked-scaffold06485-abinit-gene-0.13, g74586, g185, augustus_masked-scaffold26489-abinit-gene-0.0, g62749, g2954, g11885, maker-scaffold01178-snap-gene-0.43, g48190, g27113, g28564, g51398, maker-scaffold08043-augustus-gene-0.8, g65443, maker-scaffold09817-snap-gene-0.9, g41679, maker-scaffold00671-augustus-gene-0.34, augustus_masked-scaffold07720-abinit-gene-0.0, maker-scaffold15425-augustus-gene-0.4, g8005, g907, g24092, g17797, augustus_masked-scaffold08269-abinit-gene-0.3, g2930,
augustus_masked-scaffold00021-abinit-gene-0.20, g27775, augustus_masked-scaffold01650-abinit-gene-0.12, augustus_masked-scaffold06310-abinit-gene-0.2, g51322, g43805, maker-scaffold09457-snap-gene-0.10, g72155, maker-scaffold05183-snap-gene-0.22, g49256, g12424, maker-scaffold04153-snap-gene-0.14, g66047, g25504, g65388, g30776, g2283, g20067, g46409, maker-scaffold00217-augustus-gene-1.22, g62661, augustus_masked-scaffold17676-abinit-gene-0.3, g66802, g42186, maker-scaffold17658-snap-gene-0.4,
g8864, g59338, g6932, g36746, maker-scaffold09135-augustus-gene-0.7, augustus_masked-scaffold10847-abinit-gene-0.4, g1199, g26344, g13457, g37927, maker-scaffold13331-snap-gene-0.2, maker-scaffold00572-snap-gene-0.36, g385, g41197, augustus_masked-scaffold00130-abinit-gene-0.9, g260, maker-scaffold08973-snap-gene-0.2, g5656, maker-scaffold00087-snap-gene-0.45, g21050, g39508, g71512, g68971, maker-scaffold04025-augustus-gene-0.26, g17571,
g42044, maker-scaffold07089-snap-gene-0.23, g75685, g10214, g55346, g59526, g68134, g17317, g64807, g37979, g50832, maker-scaffold00191-augustus-gene-1.29, augustus_masked-scaffold00062-abinit-gene-1.11, snap_masked-scaffold19433-abinit-gene-0.4, maker-scaffold00483-augustus-gene-1.7, maker-scaffold00032-augustus-gene-1.45, maker-scaffold14716-augustus-gene-0.5, g76701, maker-scaffold00295-snap-gene-1.9, g53227, snap_masked-scaffold00832-abinit-gene-0.24, g18411, g18462, g5261, g14546,
augustus_masked-scaffold09981-abinit-gene-0.1, maker-scaffold27594-snap-gene-0.4, maker-scaffold00714-augustus-gene-0.37, g29952, g55582, maker-scaffold13046-snap-gene-0.8, g13867, maker-scaffold20100-snap-gene-0.4, augustus_masked-scaffold10580-abinit-gene-0.3, maker-scaffold10113-augustus-gene-0.5, g60737, g35867, maker-scaffold03942-snap-gene-0.16, maker-scaffold09377-augustus-gene-0.7, g3454, g77713, g74860, g56913, maker-scaffold07062-augustus-gene-0.16, augustus_masked-scaffold39937-abinit-gene-0.0, g29311, g37325, g58707, g13335, g43210
